Lysine metabolism in Streptomyces glaucescens GLA O
Subsystem of EMBL GEMs Streptomyces glaucescens GLA O, a genome-scale metabolic model of Streptomyces glaucescens GLA O. It holds 6 reactions and 6 genes.
The model file names no subsystems; reactions are grouped by the subsystem or pathway that their identifiers have in BiGG, VMH, KEGG or MetaCyc, so a group may be only a fragment of its pathway.

1. Lysine oxygenase, EC 1.13.12.2
   L-Lysine + O2 -> CO2 + H+ + H2O + 5-Aminopentanamide  (cytosol)
   Genes: WP_043498925.1

2. APENTAMAH, EC 3.5.1.30
   H2O + 5-Aminopentanamide -> 5-Aminopentanoate + Ammonia  (cytosol)
   Genes: WP_043498927.1

3. 5-aminopentanoate:2-oxoglutarate aminotransferase, EC 2.6.1.48
   2-Oxoglutarate + 5-Aminopentanoate <-> L-Glutamate + 5-Oxopentanoate  (cytosol)
   Genes: WP_043502767.1

4. Glutarate-semialdehyde:NAD+ oxidoreductase, EC 1.2.1.20
   H2O + NAD+ + 5-Oxopentanoate -> 2 H+ + NADH + Glutarate  (cytosol)
   Genes: WP_004984723.1 or WP_043504491.1

5. Glutaryl-CoA synthetase, EC 6.2.1.6
   ATP + CoA + Glutarate -> ADP + Phosphate + Glutaryl-CoA  (cytosol)

6. Glutaryl-CoA dehydrogenase (citosol), EC 1.3.99.7
   FAD + H+ + Glutaryl-CoA -> Crotonoyl-CoA + CO2 + FADH2  (cytosol)
   Genes: WP_043499499.1

Genes: WP_043498927.1, WP_043502767.1, WP_043499499.1, WP_043498925.1, WP_004984723.1, WP_043504491.1